Anaplerotic Reactions in Glycomyces tenuis DSM 44171
Subsystem of EMBL GEMs Glycomyces tenuis DSM 44171, a genome-scale metabolic model of Glycomyces tenuis DSM 44171. It holds 8 reactions and 10 genes.
The model file names no subsystems; reactions are grouped by the subsystem or pathway that their identifiers have in BiGG, VMH, KEGG or MetaCyc, so a group may be only a fragment of its pathway.

reaction | equation | compartment | EC | gene rule | PMID
Isocitrate lyase | Isocitrate => Glyoxylate + Succinate | cytosol | 4.1.3.1 | WP_026929759.1 | -
Malate synthase | Acetyl-CoA + Glyoxylate + H2O => CoA + H+ + L-Malate | cytosol | 2.3.3.9 | WP_026929760.1 or WP_026930803.1 | -
Malic enzyme (NAD) | L-Malate + NAD+ => CO2 + NADH + Pyruvate | cytosol | 1.1.1.39 | WP_026930549.1 | -
Malic enzyme (NADP) | L-Malate + NADP+ => CO2 + NADPH + Pyruvate | cytosol | 1.1.1.40 | WP_026930549.1 or WP_035701193.1 | -
Inorganic diphosphatase | H2O + Diphosphate => H+ + 2 Phosphate | cytosol | 3.6.1.1 | WP_026928867.1 or WP_026932330.1 or WP_081687235.1 | -
Inorganic triphosphatase | H2O + Inorganic triphosphate => H+ + Phosphate + Diphosphate | cytosol | 3.6.1.25 | WP_026928867.1 | -
Phosphoenolpyruvate carboxylase | CO2 + H2O + Phosphoenolpyruvate => H+ + Oxaloacetate + Phosphate | cytosol | 4.1.1.31 | WP_026929420.1 | -
Phosphoenolpyruvate carboxykinase | ATP + Oxaloacetate => ADP + CO2 + Phosphoenolpyruvate | cytosol | 4.1.1.49 | WP_026930910.1 | -